MapMan bin: Lipid metabolism > lipid trafficking > endoplasmic reticulum-plastid lipid transfer > lipid trafficking cofactor (TGD5)
Species: Secale cereale
Database: MapMan bin assignment (PLAZA 5.0)
Identifier: 5.8.2.4
Parent bin: Lipid metabolism > lipid trafficking > endoplasmic reticulum-plastid lipid transfer

Genes assigned to this bin (1):
- GWHGASIY025045
